Polyketide sugar unit biosynthesis - Pendulispora rubella
KEGG pathway prue00523
Organism: Pendulispora rubella (Prokaryotes > Bacteria > Myxococcota > Pendulispora)
Projected from a reference pathway through KEGG orthologs, so not all of it need apply to this organism.
Class: Metabolism > Metabolism of terpenoids and polyketides

Reactions
dTDP-4-oxo-6-deoxy-D-glucose <=> dTDP-4-dehydro-beta-L-rhamnose (R06514, EC 5.1.3.13). Catalysed by dTDP-4-dehydrorhamnose 3,5-epimerase: rfbC (LVJ94_45650).
dTDP-4-dehydro-beta-L-rhamnose => dTDP-L-rhamnose. dTDP-L-rhamnose + NADP+ <=> dTDP-4-dehydro-beta-L-rhamnose + NADPH + H+ (R02777, EC 1.1.1.133). Catalysed by dTDP-4-dehydrorhamnose reductase: LVJ94_45645.
